Organism: Dioscorea dumetorum
Source: MapMan bin assignment (PLAZA 5.0)

Genes assigned to this bin (3):
- DDU477G0280
- DDU373G0002
- DDU739G0199

MapMan bin: Phytohormone action > cytokinin > perception and signal transduction > signalling pathway activator (CKI1)
Identifier: 11.4.2.3
Parent bin: Phytohormone action > cytokinin > perception and signal transduction
